L-methionine biosynthesis via salvage pathway in Verticillium longisporum

Class: Amino-acid biosynthesis. Proteins placed by automatic annotation (unreviewed entries).

Sub-pathway: S-methyl-5-thio-alpha-D-ribose 1-phosphate from S-methyl-5'-thioadenosine (phosphorylase route)
Step 1 of 1: S-methyl-5'-thioadenosine phosphorylase (EC 2.4.2.28). Genes: BN1708_012367 (A0A0G4L973)
  S-methyl-5'-thioadenosine + phosphate = 5-(methylsulfanyl)-alpha-D-ribose 1-phosphate + adenine [RHEA:11852]

Sub-pathway: L-methionine from S-methyl-5-thio-alpha-D-ribose 1-phosphate
Step 1 of 6: S-methyl-5-thioribose-1-phosphate isomerase (EC 5.3.1.23). Genes: MRI1 (BN1708_010771, A0A0G4KUA2)
  5-(methylsulfanyl)-alpha-D-ribose 1-phosphate = 5-(methylsulfanyl)-D-ribulose 1-phosphate [RHEA:19989]
Step 2 of 6: methylthioribulose 1-phosphate dehydratase (EC 4.2.1.109). Genes: MDE1 (BN1708_013403, A0A0G4LK48), MDE1 (BN1708_008613, A0A0G4N5Q4)
  5-(methylsulfanyl)-D-ribulose 1-phosphate = 5-methylsulfanyl-2,3-dioxopentyl phosphate + H2O [RHEA:15549]
Step 3 of 6: acireductone synthase (EC 3.1.3.77). Genes: UTR4 (BN1708_006255, A0A0G4MJ04)
  5-methylsulfanyl-2,3-dioxopentyl phosphate + H2O = 1,2-dihydroxy-5-(methylsulfanyl)pent-1-en-3-one + phosphate [RHEA:21700]
Step 5 of 6: acireductone dioxygenase (Ni(2+)-requiring) (EC 1.13.11.53); acireductone dioxygenase (Fe(2+)-requiring) (EC 1.13.11.54). Genes: ADI1 (BN1708_010862, A0A0G4KUU5), ADI1 (BN1708_004015, A0A0G4LTR1)
  1,2-dihydroxy-5-(methylsulfanyl)pent-1-en-3-one + O2 = 3-(methylsulfanyl)propanoate + CO + formate + 2 H(+) [RHEA:14161]
  1,2-dihydroxy-5-(methylsulfanyl)pent-1-en-3-one + O2 = 4-methylsulfanyl-2-oxobutanoate + formate + 2 H(+) [RHEA:24504]
